A KEGG organism pathway
Organism: Candidatus Fluviicola riflensis (Prokaryotes > Bacteria > Bacteroidota > Fluviicola)
Genes are placed on KEGG's reference pathway by orthology. The organism may not use every step.

## Reaction sequence 1
1) Acetyl-[acyl-carrier protein] + Malonyl-[acyl-carrier protein] => Acetoacetyl-[acp]. Acetyl-[acyl-carrier protein] + Malonyl-[acyl-carrier protein] <=> Acetoacetyl-[acp] + CO2 + Acyl-carrier protein (R04355, EC 2.3.1.179). Catalysed by 3-oxoacyl-[acyl-carrier-protein] synthase II: fabF (CHH17_00305), fabF (CHH17_01515), fabF (CHH17_12265).
2) Acetoacetyl-[acp] <=> (3R)-3-Hydroxybutanoyl-[acyl-carrier protein]. (3R)-3-Hydroxybutanoyl-[acyl-carrier protein] + NADP+ <=> Acetoacetyl-[acp] + NADPH + H+ (R04533, EC 1.1.1.100). Catalysed by 3-oxoacyl-[acyl-carrier protein] reductase: CHH17_01205, CHH17_05860, fabG (CHH17_08130).
3) (3R)-3-Hydroxybutanoyl-[acyl-carrier protein] <=> But-2-enoyl-[acyl-carrier protein]. (3R)-3-Hydroxybutanoyl-[acyl-carrier protein] <=> But-2-enoyl-[acyl-carrier protein] + H2O (R04428, EC 4.2.1.59). Catalysed by UDP-3-O-[3-hydroxymyristoyl] N-acetylglucosamine deacetylase / 3-hydroxyacyl-[acyl-carrier-protein] dehydratase: CHH17_11985.
4) But-2-enoyl-[acyl-carrier protein] <=> Butyryl-[acp]. Butyryl-[acp] + NAD+ <=> But-2-enoyl-[acyl-carrier protein] + NADH + H+ (R04429, EC 1.3.1.9). Catalysed by enoyl-[acyl-carrier protein] reductase I: CHH17_10890; enoyl-[acyl-carrier protein] reductase II: CHH17_12480. Alternatively: Butyryl-[acp] + NADP+ <=> But-2-enoyl-[acyl-carrier protein] + NADPH + H+ (R04430, EC 1.3.1.10). Catalysed by enoyl-[acyl-carrier protein] reductase I: CHH17_10890.
5) Butyryl-[acp] + Malonyl-[acyl-carrier protein] => 3-Oxohexanoyl-[acp]. Butyryl-[acp] + Malonyl-[acyl-carrier protein] <=> 3-Oxohexanoyl-[acp] + CO2 + Acyl-carrier protein (R04952, EC 2.3.1.179). Catalysed by 3-oxoacyl-[acyl-carrier-protein] synthase II: fabF.
6) 3-Oxohexanoyl-[acp] <=> (3R)-3-Hydroxyhexanoyl-[acyl-carrier protein]. (3R)-3-Hydroxyhexanoyl-[acyl-carrier protein] + NADP+ <=> 3-Oxohexanoyl-[acp] + NADPH + H+ (R04953, EC 1.1.1.100). Catalysed by 3-oxoacyl-[acyl-carrier protein] reductase: CHH17_01205, CHH17_05860, fabG.
7) (3R)-3-Hydroxyhexanoyl-[acyl-carrier protein] <=> trans-Hex-2-enoyl-[acp]. (3R)-3-Hydroxyhexanoyl-[acyl-carrier protein] <=> trans-Hex-2-enoyl-[acp] + H2O (R04954, EC 4.2.1.59). Catalysed by UDP-3-O-[3-hydroxymyristoyl] N-acetylglucosamine deacetylase / 3-hydroxyacyl-[acyl-carrier-protein] dehydratase: CHH17_11985.
8) trans-Hex-2-enoyl-[acp] <=> Hexanoyl-[acp]. Hexanoyl-[acp] + NAD+ <=> trans-Hex-2-enoyl-[acp] + NADH + H+ (R04955, EC 1.3.1.9). Catalysed by enoyl-[acyl-carrier protein] reductase I: CHH17_10890; enoyl-[acyl-carrier protein] reductase II: CHH17_12480. Alternatively: Hexanoyl-[acp] + NADP+ <=> trans-Hex-2-enoyl-[acp] + NADPH + H+ (R04956, EC 1.3.1.10). Catalysed by enoyl-[acyl-carrier protein] reductase I: CHH17_10890.
9) Hexanoyl-[acp] + Malonyl-[acyl-carrier protein] => 3-Oxooctanoyl-[acp]. Hexanoyl-[acp] + Malonyl-[acyl-carrier protein] <=> 3-Oxooctanoyl-[acp] + CO2 + Acyl-carrier protein (R04957, EC 2.3.1.179). Catalysed by 3-oxoacyl-[acyl-carrier-protein] synthase II: fabF.
10) 3-Oxooctanoyl-[acp] <=> (3R)-3-Hydroxyoctanoyl-[acyl-carrier protein]. (3R)-3-Hydroxyoctanoyl-[acyl-carrier protein] + NADP+ <=> 3-Oxooctanoyl-[acp] + NADPH + H+ (R04536, EC 1.1.1.100). Catalysed by 3-oxoacyl-[acyl-carrier protein] reductase: CHH17_01205, CHH17_05860, fabG.
11) (3R)-3-Hydroxyoctanoyl-[acyl-carrier protein] <=> trans-Oct-2-enoyl-[acp]. (3R)-3-Hydroxyoctanoyl-[acyl-carrier protein] <=> trans-Oct-2-enoyl-[acp] + H2O (R04537, EC 4.2.1.59). Catalysed by UDP-3-O-[3-hydroxymyristoyl] N-acetylglucosamine deacetylase / 3-hydroxyacyl-[acyl-carrier-protein] dehydratase: CHH17_11985.
12) trans-Oct-2-enoyl-[acp] <=> Octanoyl-[acp]. Octanoyl-[acp] + NAD+ <=> trans-Oct-2-enoyl-[acp] + NADH + H+ (R04958, EC 1.3.1.9). Catalysed by enoyl-[acyl-carrier protein] reductase I: CHH17_10890; enoyl-[acyl-carrier protein] reductase II: CHH17_12480. Alternatively: Octanoyl-[acp] + NADP+ <=> trans-Oct-2-enoyl-[acp] + NADPH + H+ (R04959, EC 1.3.1.10). Catalysed by enoyl-[acyl-carrier protein] reductase I: CHH17_10890.
13) Octanoyl-[acp] + Malonyl-[acyl-carrier protein] => 3-Oxodecanoyl-[acp]. Octanoyl-[acp] + Malonyl-[acyl-carrier protein] <=> 3-Oxodecanoyl-[acp] + CO2 + Acyl-carrier protein (R04960, EC 2.3.1.179). Catalysed by 3-oxoacyl-[acyl-carrier-protein] synthase II: fabF.
14) 3-Oxodecanoyl-[acp] <=> (3R)-3-Hydroxydecanoyl-[acyl-carrier protein]. (3R)-3-Hydroxydecanoyl-[acyl-carrier protein] + NADP+ <=> 3-Oxodecanoyl-[acp] + NADPH (R04534, EC 1.1.1.100). Catalysed by 3-oxoacyl-[acyl-carrier protein] reductase: CHH17_01205, CHH17_05860, fabG.
15) (3R)-3-Hydroxydecanoyl-[acyl-carrier protein] <=> trans-Dec-2-enoyl-[acp]. (3R)-3-Hydroxydecanoyl-[acyl-carrier protein] <=> trans-Dec-2-enoyl-[acp] + H2O (R04535, EC 4.2.1.59). Catalysed by UDP-3-O-[3-hydroxymyristoyl] N-acetylglucosamine deacetylase / 3-hydroxyacyl-[acyl-carrier-protein] dehydratase: CHH17_11985.
16) trans-Dec-2-enoyl-[acp] <=> Decanoyl-[acp]. Decanoyl-[acp] + NAD+ <=> trans-Dec-2-enoyl-[acp] + NADH + H+ (R04961, EC 1.3.1.9). Catalysed by enoyl-[acyl-carrier protein] reductase I: CHH17_10890; enoyl-[acyl-carrier protein] reductase II: CHH17_12480. Alternatively: Decanoyl-[acp] + NADP+ <=> trans-Dec-2-enoyl-[acp] + NADPH + H+ (R04962, EC 1.3.1.10). Catalysed by enoyl-[acyl-carrier protein] reductase I: CHH17_10890.
17) Decanoyl-[acp] + Malonyl-[acyl-carrier protein] => 3-Oxododecanoyl-[acp]. Decanoyl-[acp] + Malonyl-[acyl-carrier protein] <=> 3-Oxododecanoyl-[acp] + CO2 + Acyl-carrier protein (R04963, EC 2.3.1.179). Catalysed by 3-oxoacyl-[acyl-carrier-protein] synthase II: fabF.
18) 3-Oxododecanoyl-[acp] <=> (3R)-3-Hydroxydodecanoyl-[acyl-carrier protein]. (3R)-3-Hydroxydodecanoyl-[acyl-carrier protein] + NADP+ <=> 3-Oxododecanoyl-[acp] + NADPH + H+ (R04964, EC 1.1.1.100). Catalysed by 3-oxoacyl-[acyl-carrier protein] reductase: CHH17_01205, CHH17_05860, fabG.
19) (3R)-3-Hydroxydodecanoyl-[acyl-carrier protein] <=> trans-Dodec-2-enoyl-[acp]. (3R)-3-Hydroxydodecanoyl-[acyl-carrier protein] <=> trans-Dodec-2-enoyl-[acp] + H2O (R04965, EC 4.2.1.59). Catalysed by UDP-3-O-[3-hydroxymyristoyl] N-acetylglucosamine deacetylase / 3-hydroxyacyl-[acyl-carrier-protein] dehydratase: CHH17_11985.
20) trans-Dodec-2-enoyl-[acp] <=> Dodecanoyl-[acyl-carrier protein]. Dodecanoyl-[acyl-carrier protein] + NAD+ <=> trans-Dodec-2-enoyl-[acp] + NADH + H+ (R04724, EC 1.3.1.9). Catalysed by enoyl-[acyl-carrier protein] reductase I: CHH17_10890; enoyl-[acyl-carrier protein] reductase II: CHH17_12480. Alternatively: Dodecanoyl-[acyl-carrier protein] + NADP+ <=> trans-Dodec-2-enoyl-[acp] + NADPH + H+ (R04725, EC 1.3.1.10). Catalysed by enoyl-[acyl-carrier protein] reductase I: CHH17_10890.
21) Dodecanoyl-[acyl-carrier protein] + Malonyl-[acyl-carrier protein] => 3-Oxotetradecanoyl-[acp]. Dodecanoyl-[acyl-carrier protein] + Malonyl-[acyl-carrier protein] <=> 3-Oxotetradecanoyl-[acp] + CO2 + Acyl-carrier protein (R04726, EC 2.3.1.179). Catalysed by 3-oxoacyl-[acyl-carrier-protein] synthase II: fabF.
22) 3-Oxotetradecanoyl-[acp] <=> (3R)-3-Hydroxytetradecanoyl-[acyl-carrier protein]. (3R)-3-Hydroxytetradecanoyl-[acyl-carrier protein] + NADP+ <=> 3-Oxotetradecanoyl-[acp] + NADPH + H+ (R04566, EC 1.1.1.100). Catalysed by 3-oxoacyl-[acyl-carrier protein] reductase: CHH17_01205, CHH17_05860, fabG.
23) (3R)-3-Hydroxytetradecanoyl-[acyl-carrier protein] <=> trans-Tetradec-2-enoyl-[acp]. (3R)-3-Hydroxytetradecanoyl-[acyl-carrier protein] <=> trans-Tetradec-2-enoyl-[acp] + H2O (R04568, EC 4.2.1.59). Catalysed by UDP-3-O-[3-hydroxymyristoyl] N-acetylglucosamine deacetylase / 3-hydroxyacyl-[acyl-carrier-protein] dehydratase: CHH17_11985.
24) trans-Tetradec-2-enoyl-[acp] <=> Tetradecanoyl-[acp]. Tetradecanoyl-[acp] + NAD+ <=> trans-Tetradec-2-enoyl-[acp] + NADH + H+ (R04966, EC 1.3.1.9). Catalysed by enoyl-[acyl-carrier protein] reductase I: CHH17_10890; enoyl-[acyl-carrier protein] reductase II: CHH17_12480. Alternatively: Tetradecanoyl-[acp] + NADP+ <=> trans-Tetradec-2-enoyl-[acp] + NADPH + H+ (R04967, EC 1.3.1.10). Catalysed by enoyl-[acyl-carrier protein] reductase I: CHH17_10890.
25) Tetradecanoyl-[acp] + Malonyl-[acyl-carrier protein] => 3-Oxohexadecanoyl-[acp]. Tetradecanoyl-[acp] + Malonyl-[acyl-carrier protein] <=> 3-Oxohexadecanoyl-[acp] + CO2 + Acyl-carrier protein (R04968, EC 2.3.1.179). Catalysed by 3-oxoacyl-[acyl-carrier-protein] synthase II: fabF.
26) 3-Oxohexadecanoyl-[acp] <=> (3R)-3-Hydroxypalmitoyl-[acyl-carrier protein]. (3R)-3-Hydroxypalmitoyl-[acyl-carrier protein] + NADP+ <=> 3-Oxohexadecanoyl-[acp] + NADPH + H+ (R04543, EC 1.1.1.100). Catalysed by 3-oxoacyl-[acyl-carrier protein] reductase: CHH17_01205, CHH17_05860, fabG.
27) (3R)-3-Hydroxypalmitoyl-[acyl-carrier protein] <=> trans-Hexadec-2-enoyl-[acp]. (3R)-3-Hydroxypalmitoyl-[acyl-carrier protein] <=> trans-Hexadec-2-enoyl-[acp] + H2O (R04544, EC 4.2.1.59). Catalysed by UDP-3-O-[3-hydroxymyristoyl] N-acetylglucosamine deacetylase / 3-hydroxyacyl-[acyl-carrier-protein] dehydratase: CHH17_11985.
28) trans-Hexadec-2-enoyl-[acp] <=> Hexadecanoyl-[acp]. Hexadecanoyl-[acp] + NAD+ <=> trans-Hexadec-2-enoyl-[acp] + NADH + H+ (R04969, EC 1.3.1.9). Catalysed by enoyl-[acyl-carrier protein] reductase I: CHH17_10890; enoyl-[acyl-carrier protein] reductase II: CHH17_12480. Alternatively: Hexadecanoyl-[acp] + NADP+ <=> trans-Hexadec-2-enoyl-[acp] + NADPH + H+ (R04970, EC 1.3.1.10). Catalysed by enoyl-[acyl-carrier protein] reductase I: CHH17_10890.

## Reaction sequence 2 (genes listed for only part of it)
1) Acetyl-CoA <=> Malonyl-CoA. ATP + Acetyl-CoA + HCO3- <=> ADP + Orthophosphate + Malonyl-CoA (R00742, EC 6.4.1.2). Catalysed by acetyl-CoA carboxylase, biotin carboxylase subunit: accC (CHH17_16800); acetyl-CoA carboxylase carboxyl transferase subunit alpha: CHH17_13195; acetyl-CoA carboxylase carboxyl transferase subunit beta: CHH17_05735; acetyl-CoA carboxylase biotin carboxyl carrier protein: accB (CHH17_16795).
2) Malonyl-CoA => Malonyl-[acyl-carrier protein]. Malonyl-CoA + Acyl-carrier protein <=> CoA + Malonyl-[acyl-carrier protein] (R01626, EC 2.3.1.39). Catalysed by [acyl-carrier-protein] S-malonyltransferase: fabD (CHH17_14345).
3) From the substrate of step 1: Acetyl-CoA => Acetyl-[acyl-carrier protein]. Reaction R01624. No gene is listed for this step.
4) Acetyl-[acyl-carrier protein] + Malonyl-[acyl-carrier protein] => Acetoacetyl-[acp]. Reaction R04355 (fabF), as in step 1 of reaction sequence 1.
  Alternative to steps 3-4: Acetyl-CoA + Malonyl-[acyl-carrier protein] => Acetoacetyl-[acp]. Acetyl-CoA + Malonyl-[acyl-carrier protein] <=> Acetoacetyl-[acp] + CoA + CO2 (R10707, EC 2.3.1.180). Catalysed by 3-oxoacyl-[acyl-carrier-protein] synthase III: CHH17_14250, CHH17_16790.

## Further reactions
  Hexadecanoic acid => Palmitoyl-CoA. ATP + Hexadecanoic acid + CoA <=> AMP + Palmitoyl-CoA + Diphosphate (R01280, EC 6.2.1.3). Catalysed by long-chain-fatty-acid---CoA ligase: CHH17_13665, CHH17_17720.
  Acyl-[acyl-carrier protein] + Malonyl-[acyl-carrier protein] => 3-Oxoacyl-[acyl-carrier protein]. Acyl-[acyl-carrier protein] + Malonyl-[acyl-carrier protein] <=> 3-Oxoacyl-[acyl-carrier protein] + CO2 + Acyl-carrier protein (R02768, EC 2.3.1.179). Catalysed by 3-oxoacyl-[acyl-carrier-protein] synthase II: fabF.
  3-Oxoacyl-[acyl-carrier protein] <=> (3R)-3-Hydroxyacyl-[acyl-carrier protein]. (3R)-3-Hydroxyacyl-[acyl-carrier protein] + NADP+ <=> 3-Oxoacyl-[acyl-carrier protein] + NADPH + H+ (R02767, EC 1.1.1.100). Catalysed by 3-oxoacyl-[acyl-carrier protein] reductase: CHH17_01205, CHH17_05860, fabG.
  (3R)-3-Hydroxyacyl-[acyl-carrier protein] <=> trans-2,3-Dehydroacyl-[acyl-carrier protein]. (3R)-3-Hydroxyacyl-[acyl-carrier protein] <=> trans-2,3-Dehydroacyl-[acyl-carrier protein] + H2O (R10208, EC 4.2.1.59). Catalysed by UDP-3-O-[3-hydroxymyristoyl] N-acetylglucosamine deacetylase / 3-hydroxyacyl-[acyl-carrier-protein] dehydratase: CHH17_11985.
  trans-2,3-Dehydroacyl-[acyl-carrier protein] <=> Acyl-[acyl-carrier protein]. Acyl-[acyl-carrier protein] + NAD+ <=> trans-2,3-Dehydroacyl-[acyl-carrier protein] + NADH + H+ (R01403, EC 1.3.1.9). Catalysed by enoyl-[acyl-carrier protein] reductase I: CHH17_10890; enoyl-[acyl-carrier protein] reductase II: CHH17_12480.
  trans-2,3-Dehydroacyl-[acyl-carrier protein] <=> Acyl-[acyl-carrier protein]. Acyl-[acyl-carrier protein] + NADP+ <=> trans-2,3-Dehydroacyl-[acyl-carrier protein] + NADPH + H+ (R01404, EC 1.3.1.10). Catalysed by enoyl-[acyl-carrier protein] reductase I: CHH17_10890.
  Hexadecanoyl-[acp] + Malonyl-[acyl-carrier protein] => 3-Oxostearoyl-[acp]. Hexadecanoyl-[acp] + Malonyl-[acyl-carrier protein] <=> 3-Oxostearoyl-[acp] + Acyl-carrier protein + CO2 (R07762, EC 2.3.1.179). Catalysed by 3-oxoacyl-[acyl-carrier-protein] synthase II: fabF.
  3-Oxostearoyl-[acp] <=> (3R)-3-Hydroxyoctadecanoyl-[acyl-carrier protein]. 3-Oxostearoyl-[acp] + NADPH + H+ <=> (3R)-3-Hydroxyoctadecanoyl-[acyl-carrier protein] + NADP+ (R07763, EC 1.1.1.100). Catalysed by 3-oxoacyl-[acyl-carrier protein] reductase: CHH17_01205, CHH17_05860, fabG.
  (2E)-Octadecenoyl-[acp] <=> Octadecanoyl-[acyl-carrier protein]. (2E)-Octadecenoyl-[acp] + NADH + H+ <=> Octadecanoyl-[acyl-carrier protein] + NAD+ (R07765, EC 1.3.1.9). Catalysed by enoyl-[acyl-carrier protein] reductase I: CHH17_10890; enoyl-[acyl-carrier protein] reductase II: CHH17_12480.
  Long-chain fatty acid => Long-chain acyl-CoA. ATP + Long-chain fatty acid + CoA <=> AMP + Diphosphate + Long-chain acyl-CoA (R00390, EC 6.2.1.3). Catalysed by long-chain-fatty-acid---CoA ligase: CHH17_13665, CHH17_17720.

## Other genes on the map
  CHH17_00300: acyl carrier protein [K02078]

This pathway is Fatty acid biosynthesis - Candidatus Fluviicola riflensis.
KEGG pathway flu00061
Class: Metabolism > Lipid metabolism

## Modules complete in this genome
  beta-Oxidation, acyl-CoA synthesis (M00086)
  Fatty acid biosynthesis, initiation (M00082)
  Fatty acid biosynthesis, elongation (M00083)
